2259134.3 (emmamglass/PATHGENN): Glycerolipid metabolism
Organism: Sutterella megalosphaeroides
5 reactions and 9 genes.
The model file names no subsystems; reactions are grouped by the subsystem or pathway that their identifiers have in BiGG, VMH, KEGG or MetaCyc, so a group may be only a fragment of its pathway.
Identifiers like sutt:SUTMEG_12740 are KEGG genes, often of other species, which seem to stand in for this genome's matching genes.

1. D-Glyceraldehyde:Nad+ Oxidoreductase, EC 1.2.1.3
   D-Glyceraldehyde + H2O + NAD -> Glycerate + NADH + 2 H+  (cytosol)
   Genes: sutt:SUTMEG_12740

2. Phosphatidylglycerol:Membrane-Derived-Oligosaccharide-D-Glucose Glycerophosphotransferase, EC 2.7.8.20
   Phosphatidylglycerol + Diglucosyl-diacylglycerol <-> Glycerophosphoglycoglycerolipid + 1,2-Diacyl-sn-glycerol  (cytosol)
   Genes: sgy:Sgly_0885 or tai:Taci_0369 or laci:CW733_13415

3. ATP:1,2-diacylglycerol 3-phosphotransferase, EC 2.7.1.107
   1,2-Diacyl-sn-glycerol + ATP <-> 1,2-diacyl-sn-glycerol 3-phosphate + ADP + H+  (cytosol)
   Genes: sutt:SUTMEG_20480 or apr:Apre_0330 or rbs:RHODOSMS8_01807

4. Glycerol:Nad+ 2-Oxidoreductase, EC 1.1.1.6
   Glycerol + NAD <-> Glycerone + NADH + H+  (cytosol)
   Genes: sutt:SUTMEG_06100

5. ATP:glycerol 3-phosphotransferase, EC 2.7.1.30
   ATP + Glycerol <-> ADP + H+ + Glycerol-3-phosphate  (cytosol)
   Genes: sutt:SUTMEG_03560